S-adenosyl-L-methionine biosynthesis in Blautia segnis

Class: Amino-acid biosynthesis. Proteins placed by automatic annotation (unreviewed entries).

Sub-pathway: S-adenosyl-L-methionine from L-methionine
Step 1 of 1: methionine adenosyltransferase (EC 2.5.1.6). Genes: metK (H8S54_04000, A0A8I0DN95)
  L-methionine + ATP + H2O = S-adenosyl-L-methionine + phosphate + diphosphate [RHEA:21080]
